1,4-dihydroxy-2-naphthoate biosynthesis in Hymenobacter glacialis

Class: Quinol/quinone metabolism. Proteins placed by automatic annotation (unreviewed entries).

Sub-pathway: 1,4-dihydroxy-2-naphthoate from chorismate
Step 2 of 7: 2-succinyl-5-enolpyruvyl-6-hydroxy-3-cyclohexene-1-carboxylic-acid synthase (EC 2.2.1.9). Genes: menD (BEN48_15350, A0A1G1T214)
  isochorismate + 2-oxoglutarate + H(+) = 5-enolpyruvoyl-6-hydroxy-2-succinyl-cyclohex-3-ene-1-carboxylate + CO2 [RHEA:25593]
Step 6 of 7: 1,4-dihydroxy-2-naphthoyl-CoA synthase (EC 4.1.3.36). Genes: menB (BEN48_15355, A0A1G1T254)
  2-succinylbenzoyl-CoA + H(+) = 1,4-dihydroxy-2-naphthoyl-CoA + H2O [RHEA:26562]
